# Carbapenem biosynthesis - Salinispora tropica
KEGG pathway stp00332
Organism: Salinispora tropica (Prokaryotes > Bacteria > Actinomycetota > Salinispora)
Derived from the reference map by orthology, which does not show that the pathway is active here.
Class: Metabolism > Biosynthesis of other secondary metabolites

[Reactions]
L-Glutamate => L-Glutamyl 5-phosphate. ATP + L-Glutamate <=> ADP + L-Glutamyl 5-phosphate (R00239, EC 2.7.2.11). Catalysed by glutamate 5-kinase: Strop_0386.
L-Glutamyl 5-phosphate => L-Glutamate 5-semialdehyde. L-Glutamate 5-semialdehyde + Orthophosphate + NADP+ <=> L-Glutamyl 5-phosphate + NADPH + H+ (R03313, EC 1.2.1.41). Catalysed by glutamate-5-semialdehyde dehydrogenase: Strop_0385, Strop_0676.
